Organism: Sorghum bicolor
Source: MapMan bin assignment (PLAZA 5.0)

Genes assigned to this bin (4):
- LOC110434199 (aminoacyl tRNA synthase complex-interacting multifunctional protein 1)
- LOC8071735 (probable methionine--tRNA ligase)
- LOC8081851 (methionine--tRNA ligase, chloroplastic/mitochondrial)
- LOC8085304 (probable methionine--tRNA ligase)

MapMan bin: Protein biosynthesis > aminoacyl-tRNA synthetase activities > methionine-tRNA ligase
Identifier: 17.2.14
Parent bin: Protein biosynthesis > aminoacyl-tRNA synthetase activities
